UMP biosynthesis via de novo pathway in Aspergillus pseudotamarii

Class: Pyrimidine metabolism. Proteins placed by automatic annotation (unreviewed entries).

Sub-pathway: (S)-dihydroorotate from bicarbonate
Step 2 of 3: aspartate carbamoyltransferase (EC 2.1.3.2); carbamoyl-phosphate synthase (glutamine-hydrolyzing) (EC 6.3.5.5); carbamoyl-phosphate synthase (ammonia) (EC 6.3.4.16); glutaminase (EC 3.5.1.2). Genes: BDV38DRAFT_267691 (A0A5N6T7Z3)
  carbamoyl phosphate + L-aspartate = N-carbamoyl-L-aspartate + phosphate + H(+) [RHEA:20013]
  hydrogencarbonate + L-glutamine + 2 ATP + H2O = carbamoyl phosphate + L-glutamate + 2 ADP + phosphate + 2 H(+) [RHEA:18633]
  hydrogencarbonate + NH4(+) + 2 ATP = carbamoyl phosphate + 2 ADP + phosphate + 2 H(+) [RHEA:18029]
  L-glutamine + H2O = L-glutamate + NH4(+) [RHEA:15889]

Sub-pathway: orotate from (S)-dihydroorotate (quinone route)
Step 1 of 1: dihydroorotate dehydrogenase (quinone) (EC 1.3.5.2). Genes: BDV38DRAFT_144045 (A0A5N6SMS3)
  (S)-dihydroorotate + a quinone = orotate + a quinol [RHEA:30187]

Sub-pathway: UMP from orotate
Step 1 of 2: orotate phosphoribosyltransferase (EC 2.4.2.10). Genes: BDV38DRAFT_264280 (A0A5N6SA67)
  orotidine 5'-phosphate + diphosphate = orotate + 5-phospho-alpha-D-ribose 1-diphosphate [RHEA:10380]
Step 2 of 2: orotidine-5'-phosphate decarboxylase (EC 4.1.1.23). Genes: BDV38DRAFT_270762 (A0A5N6SUE0)
  orotidine 5'-phosphate + H(+) = UMP + CO2 [RHEA:11596]

Not placed at a step:
Other members. Genes: BDV38DRAFT_294377 (A0A5N6T863)
